Pathway: Tryptophan metabolism - Massilia antarctica
KEGG pathway manc00380
Organism: Massilia antarctica (Prokaryotes > Bacteria > Betaproteobacteria > Massilia)
Genes are placed on KEGG's reference pathway by orthology. The organism may not use every step.
Class: Metabolism > Amino acid metabolism

## Reactions
- L-Tryptophan => L-Formylkynurenine. L-Tryptophan + Oxygen <=> L-Formylkynurenine (R00678, EC 1.13.11.11). Catalysed by tryptophan 2,3-dioxygenase: kynA (IV454_17955).
- 3-Hydroxy-L-kynurenine => 3-Hydroxyanthranilate. 3-Hydroxy-L-kynurenine + H2O <=> 3-Hydroxyanthranilate + L-Alanine (R02668, EC 3.7.1.3). Catalysed by kynureninase: kynU (IV454_17960).
- 3-Hydroxyanthranilate => Cinnavalininate. 2 3-Hydroxyanthranilate + 4 Oxygen <=> Cinnavalininate + 2 Superoxide + 2 Hydrogen peroxide + 2 H+ (R02670, EC 1.11.1.6). Catalysed by catalase: IV454_02120, IV454_02545, IV454_23625, IV454_25565.
- Indole-3-acetaldehyde => Indole-3-acetate. Indole-3-acetaldehyde + NAD+ + H2O <=> Indole-3-acetate + NADH + H+ (R02678, EC 1.2.1.3). Catalysed by aldehyde dehydrogenase (NAD+): IV454_14305.
- (Indol-3-yl)acetamide => Indole-3-acetate. (Indol-3-yl)acetamide + H2O <=> Indole-3-acetate + Ammonia (R03096, EC 3.5.1.4). Catalysed by amidase: IV454_25140.
- L-Formylkynurenine => Formylanthranilate. L-Formylkynurenine + H2O <=> Formylanthranilate + L-Alanine (R03936, EC 3.7.1.3). Catalysed by kynureninase: kynU.
- L-Kynurenine => Anthranilate. L-Kynurenine + H2O <=> Anthranilate + L-Alanine (R00987, EC 3.7.1.3). Catalysed by kynureninase: kynU.
- 2-Oxoadipate => Glutaryl-CoA. 2-Oxoadipate + CoA + NAD+ <=> Glutaryl-CoA + CO2 + NADH + H+ (R01933, EC 1.2.1.-). Catalysed by dihydrolipoyl dehydrogenase: lpdA (IV454_01625), IV454_06790, lpdA (IV454_31310); 2-oxoglutarate dehydrogenase E2 component (dihydrolipoamide succinyltransferase): odhB (IV454_31315).
- Glutaryl-CoA => Crotonoyl-CoA. Glutaryl-CoA + Electron-transferring flavoprotein <=> Crotonoyl-CoA + Reduced electron-transferring flavoprotein + CO2 (R02488, EC 1.3.8.6). Catalysed by glutaryl-CoA dehydrogenase: IV454_04260.
- Acetoacetyl-CoA => Acetyl-CoA. 2 Acetyl-CoA <=> CoA + Acetoacetyl-CoA (R00238, EC 2.3.1.9). Catalysed by acetyl-CoA C-acetyltransferase: IV454_07075, IV454_08620.
- 5-Hydroxyindoleacetaldehyde => 5-Hydroxyindoleacetate. 5-Hydroxyindoleacetaldehyde + NAD+ + H2O <=> 5-Hydroxyindoleacetate + H+ + NADH (R04903, EC 1.2.1.3). Catalysed by aldehyde dehydrogenase (NAD+): IV454_14305.
